1986146.3 (emmamglass/ProbioticsAndWomensHealth): Alanine, aspartate and glutamate metabolism
Organism: Desulfobulbus oralis
16 reactions and 26 genes.
The model file names no subsystems; reactions are grouped by the subsystem or pathway that their identifiers have in BiGG, VMH, KEGG or MetaCyc, so a group may be only a fragment of its pathway.
Gene identifiers with a prefix, such as hgn:E6W36_08880, appear to be sequence matches in KEGG and can belong to other species.

1. 2-Oxosuccinamate amidohydrolase, EC 3.5.1.-, 3.5.1.3
   2-Oxosuccinamate + H2O ⇌ NH3 + Oxaloacetate  (cytosol)
   Genes: hgn:E6W36_08880 or deo:CAY53_03685

2. 2-oxoglutarate-glutamate aminotransferase, EC 2.6.1.1
   L-Aspartate + 2-Oxoglutarate ⇌ L-Glutamate + Oxaloacetate  (cytosol)
   Genes: deo:CAY53_09345 or deo:CAY53_07740

3. GOGAT, EC 1.4.1.13
   NADP + 2 L-Glutamate ⇌ NADPH + 2-Oxoglutarate + L-Glutamine + H+  (cytosol)
   Genes: dms:E8L03_11935 or dor:Desor_1274 or dps:DP0632 or deo:CAY53_12160

4. Glutamate Dehydrogenase 2, EC 1.4.1.3, 1.4.1.4
   H2O + NADP + L-Glutamate ⇌ NH3 + NADPH + 2-Oxoglutarate + H+  (cytosol)
   Genes: dms:E8L03_11935 or deo:CAY53_01380 or dor:Desor_1274 or dps:DP0632 or deo:CAY53_12160

5. 2-Oxoglutaramate amidohydrolase, EC 3.5.1.-, 3.5.1.111, 3.5.1.3
   2-Oxoglutaramate + H2O ⇌ NH3 + 2-Oxoglutarate  (cytosol)
   Genes: hgn:E6W36_08880 or deo:CAY53_03685

6. GLUN, EC 3.5.1.2, 3.5.1.38, 6.3.5.4
   H2O + L-Glutamine → NH3 + L-Glutamate  (cytosol)
   Genes: deo:CAY53_11055 or deo:CAY53_11050 or haxi:HAALTHF_04080n or seu:SEQ_1313 or ccn:H924_01520

7. Glutamate-Ammonia Ligase, EC 6.3.1.2
   ATP + NH3 + L-Glutamate → ADP + Phosphate + L-Glutamine + H+  (cytosol)
   Genes: deo:CAY53_03735

8. Glucosamine--Fructose-6-Phosphate Aminotransferase (Isomerizing), EC 2.6.1.16
   L-Glutamine + D-fructose-6-phosphate ⇌ D-Glucosamine phosphate + L-Glutamate  (cytosol)
   Genes: deo:CAY53_09115 or bav:BAV0087

9. AS, EC 6.3.5.4
   H2O + ATP + L-Aspartate + L-Glutamine → L-Asparagine + PPi + AMP + L-Glutamate + 2 H+  (cytosol)
   Genes: deo:CAY53_12280

10. Succinate-Semialdehyde Dehydrogenase (Nad(P)+), EC 1.2.1.16, 1.2.1.79
   4-Oxobutanoate + H2O + NADP ⇌ Succinate + NADPH + 2 H+  (cytosol)
   Genes: deo:CAY53_08280 or deo:CAY53_11960

11. Succinate-semialdehyde dehydrogenase, EC 1.2.1.16, 1.2.1.24
   H2O + NAD + 4-Oxobutanoate ⇌ NADH + Succinate + 2 H+  (cytosol)
   Genes: deo:CAY53_08280 or deo:CAY53_11960

12. Aspartate Racemase, EC 5.1.1.13
   L-Aspartate ⇌ D-Aspartate  (cytosol)
   Genes: deo:CAY53_07770

13. L-ASPARTATE-OXIDASE-RXN, EC 1.4.3.16, 1.4.3.2
   H2O + O2 + L-Aspartate → NH3 + H2O2 + Oxaloacetate  (cytosol)
   Genes: deo:CAY53_02800

14. ARGSS, EC 6.3.4.5
   ATP + L-Aspartate + Citrulline → PPi + AMP + 2 H+ + L-Argininosuccinate  (cytosol)
   Genes: deo:CAY53_07930

15. 2-(Nomega-L-arginino)succinate arginine-lyase (fumarate-forming), EC 4.3.2.1
   L-Argininosuccinate ⇌ L-Arginine + Fumarate  (cytosol)
   Genes: hmr:Hipma_0862 or deo:CAY53_07925

16. L-Alanine:NAD+ oxidoreductase (deaminating), EC 1.4.1.1
   H2O + NAD + L-Alanine ⇌ NADH + NH3 + Pyruvate + H+  (cytosol)
   Genes: deo:CAY53_09705